Polyunsaturated fatty acid biosynthesis in Brassica napus

Class: Lipid metabolism. Proteins placed by automatic annotation (unreviewed entries).

Other members. Genes: FAD2-4 (C3W522), BnaA04g17150D (GSBRNA2T00043495001, C5J3Q9), FAD8 (C5J3R2), I1Z939, I1Z942, I1Z943, I1Z944, I1Z946, I1Z948, I1Z950, Q6DUV8, fad3 (Q6PKU4), Q6PN70, FAD73 (Q9XH64), FAD72 (Q9XH65), FAD71 (Q9XH66), FAD81 (Q9XHS5), BnaA05g26900D (GSBRNA2T00000221001, A0A078F5Y0), BnaC08g44610D (GSBRNA2T00031769001, A0A078F682), BnaC05g04380D (GSBRNA2T00032014001, A0A078F6S4), BnaA05g12360D (GSBRNA2T00048486001, A0A078F8B2), BnaC08g44600D (GSBRNA2T00031770001, A0A078F9E3), BnaA05g27840D (GSBRNA2T00000330001, A0A078F9U8), BnaC05g04140D (GSBRNA2T00031986001, A0A078F9Y2), BnaC08g44620D (GSBRNA2T00031767001, A0A078FAE2), BnaC05g04360D (GSBRNA2T00032012001, A0A078FDP2), BnaA09g13840D (GSBRNA2T00070553001, A0A078FET0), BnaA05g11380D (GSBRNA2T00048643001, A0A078FFD0), BnaC02g02240D (GSBRNA2T00078649001, A0A078FME2), BnaA08g28450D (GSBRNA2T00089738001, A0A078FR22), BnaA08g28600D (GSBRNA2T00089755001, A0A078FR37), BnaA08g28580D (GSBRNA2T00089751001, A0A078FRS6), BnaA04g18360D (GSBRNA2T00006373001, A0A078G1D9), BnaA01g28430D (GSBRNA2T00010026001, A0A078G438), BnaC03g17450D (GSBRNA2T00024450001, A0A078GEX4), BnaC05g37420D (GSBRNA2T00044685001, A0A078GUF6), BnaC05g37460D (GSBRNA2T00044680001, A0A078GX81), BnaC05g37450D (GSBRNA2T00044682001, A0A078GY32), BnaCnng10030D (GSBRNA2T00072206001, A0A078HQT4), BnaC03g16520D (GSBRNA2T00082771001, A0A078I8U0), BnaA10g04040D (GSBRNA2T00087982001, A0A078I9W3), BnaA10g04030D (GSBRNA2T00087981001, A0A078IEC4), BnaA10g28080D (GSBRNA2T00022732001, A0A078J2R8), BnaCnng30700D (GSBRNA2T00019788001, A0A078J2V3), BnaA03g57550D (GSBRNA2T00023639001, A0A078J3N3), BnaA03g57540D (GSBRNA2T00023638001, A0A078J3T2), BnaA10g28100D (GSBRNA2T00022734001, A0A078J554), BnaA03g57560D (GSBRNA2T00023640001, A0A078J5X0), BnaC08g46400D (GSBRNA2T00065156001, A0A078JPE8), A0A481P855
